Naphthalene degradation - Loigolactobacillus backii
KEGG pathway lbt00626
Organism: Loigolactobacillus backii (Prokaryotes > Bacteria > Bacilli > Loigolactobacillus)
Projected from a reference pathway through KEGG orthologs, so not all of it need apply to this organism.
Class: Metabolism > Xenobiotics biodegradation and metabolism

Reactions
  1-Hydroxymethylnaphthalene => 1-Naphthaldehyde. 1-Hydroxymethylnaphthalene + NAD+ <=> 1-Naphthaldehyde + NADH + H+ (R06917, EC 1.1.1.1). Catalysed by acetaldehyde dehydrogenase / alcohol dehydrogenase: AYR52_02250.
  (2-Naphthyl)methanol => 2-Naphthaldehyde. (2-Naphthyl)methanol + NAD+ <=> 2-Naphthaldehyde + NADH + H+ (R06927, EC 1.1.1.1). Catalysed by acetaldehyde dehydrogenase / alcohol dehydrogenase: AYR52_02250.
